# Cysteine and methionine metabolism - Methanohalophilus halophilus
KEGG pathway mhaz00270
Organism: Methanohalophilus halophilus (Prokaryotes > Archaea > Methanobacteriota > Methanohalophilus)
Projected from a reference pathway through KEGG orthologs, so not all of it need apply to this organism.
Class: Metabolism > Amino acid metabolism

## Methionine biosynthesis, aspartate => homoserine => methionine (module M00017, partly present)
1. L-Aspartate => 4-Phospho-L-aspartate. ATP + L-Aspartate <=> ADP + 4-Phospho-L-aspartate (R00480, EC 2.7.2.4). Catalysed by aspartate kinase: BHR79_02405.
2. 4-Phospho-L-aspartate => L-Aspartate 4-semialdehyde. L-Aspartate 4-semialdehyde + Orthophosphate + NADP+ <=> 4-Phospho-L-aspartate + NADPH + H+ (R02291, EC 1.2.1.11). Catalysed by aspartate-semialdehyde dehydrogenase: BHR79_07670.
3. L-Aspartate 4-semialdehyde <=> L-Homoserine. L-Homoserine + NAD+ <=> L-Aspartate 4-semialdehyde + NADH + H+ (R01773, EC 1.1.1.3). Catalysed by homoserine dehydrogenase: BHR79_00565. Alternatively: L-Homoserine + NADP+ <=> L-Aspartate 4-semialdehyde + NADPH + H+ (R01775, EC 1.1.1.3). Catalysed by homoserine dehydrogenase: BHR79_00565.
4. L-Homoserine <=> O-Succinyl-L-homoserine. Succinyl-CoA + L-Homoserine <=> CoA + O-Succinyl-L-homoserine (R01777, EC 2.3.1.46). Catalysed by homoserine O-acetyltransferase/O-succinyltransferase: BHR79_01575.
5. O-Succinyl-L-homoserine => L-Cystathionine. Reaction R03260. No gene is listed for this step.
6. From the product of step 3: L-Homoserine => O-Phospho-L-homoserine. Reaction R01771. No gene is listed for this step.
7. O-Phospho-L-homoserine => L-Cystathionine. Reaction R13363. No gene is listed for this step.
8. L-Cystathionine => L-Homocysteine. Reaction R01286. No gene is listed for this step.
9. L-Homocysteine => L-Methionine. 5-Methyltetrahydropteroyltri-L-glutamate + L-Homocysteine <=> Tetrahydropteroyltri-L-glutamate + L-Methionine (R04405, EC 2.1.1.14). Catalysed by 5-methyltetrahydropteroyltriglutamate--homocysteine methyltransferase: BHR79_03420.

## Methionine degradation (module M00035, partly present)
1. L-Methionine => S-Adenosyl-L-methionine. Orthophosphate + Diphosphate + S-Adenosyl-L-methionine <=> ATP + L-Methionine + H2O (R00177, EC 2.5.1.6). Catalysed by S-adenosylmethionine synthetase: BHR79_00810, BHR79_05540.
2. S-Adenosyl-L-methionine => S-Adenosyl-L-homocysteine. S-Adenosyl-L-methionine + DNA cytosine <=> S-Adenosyl-L-homocysteine + 5-Methylcytosine in DNA (R04858, EC 2.1.1.37). Catalysed by DNA (cytosine-5)-methyltransferase 1: BHR79_05165.
3. S-Adenosyl-L-homocysteine => L-Homocysteine. S-Adenosyl-L-homocysteine + H2O <=> Adenosine + L-Homocysteine (R00192, EC 3.13.2.1). Catalysed by adenosylhomocysteinase: BHR79_00805.
4. L-Serine + L-Homocysteine => L-Cystathionine. Reaction R01290. No gene is listed for this step.

## Further reactions
5'-Methylthioadenosine => S-Methyl-5-thio-D-ribose 1-phosphate. 5'-Methylthioadenosine + Orthophosphate <=> Adenine + S-Methyl-5-thio-D-ribose 1-phosphate (R01402, EC 2.4.2.28). Catalysed by 5'-methylthioadenosine phosphorylase: BHR79_09320.
S-Methyl-5-thio-D-ribose 1-phosphate <=> S-Methyl-5-thio-D-ribulose 1-phosphate (R04420, EC 5.3.1.23). Catalysed by methylthioribose-1-phosphate isomerase: BHR79_01980.
Methanethiol => L-Methionine. O-Acetyl-L-homoserine + Methanethiol <=> L-Methionine + Acetate (R00651, EC 2.5.1.49). Catalysed by O-acetylhomoserine (thiol)-lyase: BHR79_01580.
5'-Methylthioadenosine => 5'-S-Methyl-5'-thioinosine. 5'-Methylthioadenosine + H2O <=> 5'-S-Methyl-5'-thioinosine + Ammonia (R09660, EC 3.5.4.31). Catalysed by 5-methylthioadenosine/S-adenosylhomocysteine deaminase: BHR79_00815.
5'-S-Methyl-5'-thioinosine => S-Methyl-5-thio-D-ribose 1-phosphate. 5'-S-Methyl-5'-thioinosine + Orthophosphate <=> Hypoxanthine + S-Methyl-5-thio-D-ribose 1-phosphate (R09668, EC 2.4.2.44). Catalysed by 5'-methylthioinosine phosphorylase: BHR79_09645.
L-Aspartate 4-semialdehyde => L-Homocysteine. Hydrogen sulfide + L-Aspartate 4-semialdehyde + 2 Reduced ferredoxin + 2 H+ <=> L-Homocysteine + H2O + 2 Oxidized ferredoxin (R12505, EC 2.8.1.16). Catalysed by L-aspartate semialdehyde sulfurtransferase: BHR79_07280; L-aspartate semialdehyde sulfurtransferase ferredoxin: BHR79_07275.
L-Homocysteine => S-Inosyl-L-homocysteine. S-Inosyl-L-homocysteine + H2O <=> Inosine + L-Homocysteine (R12588, EC 3.13.1.9). Catalysed by S-inosyl-L-homocysteine hydrolase: BHR79_00785.
S-Inosyl-L-homocysteine => S-Adenosyl-L-homocysteine. S-Adenosyl-L-homocysteine + H2O <=> S-Inosyl-L-homocysteine + Ammonia (R00193, EC 3.5.4.28). Catalysed by 5-methylthioadenosine/S-adenosylhomocysteine deaminase: BHR79_00815.
L-Homoserine => O-Acetyl-L-homoserine. Acetyl-CoA + L-Homoserine <=> CoA + O-Acetyl-L-homoserine (R01776, EC 2.3.1.31). Catalysed by homoserine O-acetyltransferase/O-succinyltransferase: BHR79_01575.
O-Acetyl-L-homoserine => L-Homocysteine. O-Acetyl-L-homoserine + Hydrogen sulfide <=> L-Homocysteine + Acetate (R01287, EC 2.5.1.49). Catalysed by O-acetylhomoserine (thiol)-lyase: BHR79_01580.
O-Acetyl-L-homoserine => L-Homocysteine. O-Acetyl-L-homoserine + Thiosulfate + Thioredoxin + H+ <=> L-Homocysteine + Sulfite + Thioredoxin disulfide + Acetate (R02026). Catalysed by O-acetylhomoserine (thiol)-lyase: BHR79_01580.
2-Oxobutanoate <=> (S)-2-Aminobutanoate. (S)-2-Aminobutanoate + 2-Oxoglutarate <=> 2-Oxobutanoate + L-Glutamate (R10991, EC 2.6.1.42). Catalysed by branched-chain amino acid aminotransferase: BHR79_04460.
3-Sulfino-L-alanine => 3-Sulfinylpyruvate. 3-Sulfino-L-alanine + 2-Oxoglutarate <=> 3-Sulfinylpyruvate + L-Glutamate (R02619, EC 2.6.1.1). Catalysed by aspartate aminotransferase: BHR79_07930, BHR79_04300.
L-Cysteine <=> Mercaptopyruvate. L-Cysteine + 2-Oxoglutarate <=> Mercaptopyruvate + Glutamate (R00896, EC 2.6.1.1). Catalysed by aspartate aminotransferase: BHR79_07930, BHR79_04300.
L-Cysteate <=> 3-Sulfopyruvate. L-Cysteate + 2-Oxoglutarate <=> 3-Sulfopyruvate + L-Glutamate (R02433, EC 2.6.1.1). Catalysed by aspartate aminotransferase: BHR79_07930, BHR79_04300.
3-Phosphonooxypyruvate <=> 3-Phospho-D-glycerate. 3-Phospho-D-glycerate + NAD+ <=> 3-Phosphonooxypyruvate + NADH + H+ (R01513, EC 1.1.1.95). Catalysed by D-3-phosphoglycerate dehydrogenase / 2-oxoglutarate reductase: BHR79_06035.
(2R)-3-Sulfolactate <=> 3-Sulfopyruvate. (2R)-3-Sulfolactate + NAD+ <=> 3-Sulfopyruvate + NADH + H+ (R07136, EC 1.1.1.37). Catalysed by malate dehydrogenase: BHR79_07980.
